Organism: Arachis ipaensis
Source: PlantRegMap
Method: promoter scan with the factor's binding motif, no further support

Genes with the motif in their promoter (1065):
Araip.017LP, Araip.024P3, Araip.04VV6, Araip.05KPS, Araip.07S51, Araip.09MS6, Araip.0D7M1, Araip.0F9BG, Araip.0G1MU, Araip.0G5IG, Araip.0HC2X, Araip.0HI3Y, Araip.0I2ZI, Araip.0IL8D, Araip.0J35E, Araip.0M5ET, Araip.0P8HA, Araip.0Q7KJ, Araip.0Q8IW, Araip.0S6VM, Araip.0VZ6J, Araip.0W17Y, Araip.0XQ49, Araip.0Z98X, Araip.0ZU7W,
Araip.107NX, Araip.10TQ4, Araip.10Y76, Araip.125MX, Araip.12HCH, Araip.12LM0, Araip.12XQ6, Araip.130CD, Araip.13JW6, Araip.13WTY, Araip.1409G, Araip.16GYW, Araip.17GQF, Araip.18NRB, Araip.19NMA, Araip.1BN37, Araip.1J5DG, Araip.1KE3S, Araip.1KT8S, Araip.1MH74, Araip.1R9HQ, Araip.1SH3C, Araip.1U5BB, Araip.1UL10, Araip.1UU38,
Araip.217TR, Araip.21TCR, Araip.23I46, Araip.23X2M, Araip.23XFA, Araip.24FNG, Araip.24TNQ, Araip.263EM, Araip.26NNH, Araip.28VL4, Araip.29A2J, Araip.2AF2K, Araip.2B53H, Araip.2BP8V, Araip.2D19T, Araip.2D1WZ, Araip.2D3N5, Araip.2F1GS, Araip.2GK31, Araip.2I50M, Araip.2L6GF, Araip.2LY4M, Araip.2M651, Araip.2Q7RI, Araip.2QR9N,
Araip.2R38I, Araip.2SM19, Araip.2T08L, Araip.2T9EV, Araip.2UE7A, Araip.2YE37, Araip.2Z1C1, Araip.2ZM4G, Araip.30ZGQ, Araip.310T2, Araip.31QGF, Araip.31ZB6, Araip.34F5E, Araip.350CP, Araip.37GDU, Araip.37P5S, Araip.386YD, Araip.3DF0D, Araip.3E50X, Araip.3ER7A, Araip.3G6B2, Araip.3J520, Araip.3L8X2, Araip.3LR0U, Araip.3M4BC,
Araip.3MN07, Araip.3MW2J, Araip.3NT1S, Araip.3P5TL, Araip.3PK0P, Araip.3Q59C, Araip.3Q5XK, Araip.3U68X, Araip.3UD9P, Araip.3W28R, Araip.4070P, Araip.4208R, Araip.42MZK, Araip.42YVV, Araip.437LL, Araip.4549C, Araip.46021, Araip.46U04, Araip.46UQ9, Araip.49HTJ, Araip.49KMP, Araip.4BS31, Araip.4E4KL, Araip.4E6BS, Araip.4E70B,
Araip.4G3H9, Araip.4GU5Y, Araip.4I51Y, Araip.4J5ZZ, Araip.4J9YV, Araip.4JE6D, Araip.4KE3Z, Araip.4L1C3, Araip.4MZ7T, Araip.4Q46G, Araip.4R6MD, Araip.4R8ZS, Araip.4X0AH, Araip.4YN6Q, Araip.504QE, Araip.50ZEB, Araip.511YU, Araip.514Q3, Araip.51F0M, Araip.51GIE, Araip.532HJ, Araip.53MZR, Araip.5435Q, Araip.54WFE, Araip.55A1G,
Araip.55K0X, Araip.568BC, Araip.56C70, Araip.56F9K, Araip.57C5G, Araip.5863P, Araip.58NSN, Araip.58PT3, Araip.5BR6I, Araip.5C9RI, Araip.5CQ1K, Araip.5ED3F, Araip.5F6MD, Araip.5FU6N, Araip.5GT5G, Araip.5JT26, Araip.5K8JY, Araip.5KE6X, Araip.5MF2V, Araip.5MY4R, Araip.5MY7H, Araip.5P7YD, Araip.5SE4P, Araip.5U1FU, Araip.5UJ5P,
Araip.5W4XZ, Araip.5W8PI, Araip.5WT0G, Araip.5X8UP, Araip.5XB02, Araip.5XK34, Araip.5XM5S, Araip.5Y3BS, Araip.5ZD7S, Araip.5ZJ5X, Araip.600ZN, Araip.608WW, Araip.60VHT, Araip.612WY, Araip.61AU6, Araip.61YBA, Araip.62L3N, Araip.63F23, Araip.63ILH, Araip.647BE, Araip.65B3R, Araip.65EFR, Araip.65ILZ, Araip.66MK2, Araip.670JS,
Araip.6749X, Araip.67A76, Araip.68F0J, Araip.68GX8, Araip.6A18Q, Araip.6G6P9, Araip.6GD3B, Araip.6GW8K, Araip.6I702, Araip.6L91R, Araip.6PI0D, Araip.6Q6V5, Araip.6R0FW, Araip.6S389, Araip.6SY94, Araip.6U20B, Araip.6V837, Araip.6Y1SP, Araip.6YD6V, Araip.6YS34, Araip.6Z6WB, Araip.70XI9, Araip.71J30, Araip.721GK, Araip.72F5Q,
Araip.72Z7N, Araip.736QB, Araip.737CS, Araip.73S9E, Araip.7569G, Araip.7659A, Araip.76CRM, Araip.76R9S, Araip.76UMP, Araip.77HB6, Araip.77W2H, Araip.7BF42, Araip.7FT4C, Araip.7HW0W, Araip.7K5MF, Araip.7KI6H, Araip.7ML5P, Araip.7P78Q, Araip.7SE58, Araip.7T2XU, Araip.7U391, Araip.7WL61, Araip.7X35U, Araip.7Y1M7, Araip.7Y21E,
Araip.807DK, Araip.80QLL, Araip.8133V, Araip.81LC6, Araip.82CVG, Araip.82J3E, Araip.82L5E, Araip.83FL0, Araip.84JZB, Araip.84KAA, Araip.84YT6, Araip.86YQJ, Araip.87K6S, Araip.88JRB, Araip.898H9, Araip.89MN9, Araip.8A7UA, Araip.8B0AR, Araip.8B7Q1, Araip.8BE6S, Araip.8E3V3, Araip.8F6MX, Araip.8G26U, Araip.8GJ7U, Araip.8GW1E,
Araip.8H9W1, Araip.8IR6W, Araip.8J0WD, Araip.8M8IP, Araip.8PP7H, Araip.8Q0KP, Araip.8Q3IH, Araip.8SP44, Araip.8T4WW, Araip.8UW4J, Araip.8WM7T, Araip.8YL6E, Araip.91YNI, Araip.9297Z, Araip.94M4C, Araip.94QR3, Araip.95TK4, Araip.95Z85, Araip.963UT, Araip.96D3A, Araip.96W3Q, Araip.96X4S, Araip.9751Z, Araip.97Q18, Araip.99QN9,
Araip.9A3ZM, Araip.9DY03, Araip.9EA53, Araip.9FJ5B, Araip.9HP8I, Araip.9MB7S, Araip.9ML2X, Araip.9N6QI, Araip.9P7KS, Araip.9P98U, Araip.9R2NW, Araip.9S11V, Araip.9T0I7, Araip.9U9XF, Araip.9VZ2X, Araip.9YR1S, Araip.A0DHV, Araip.A10FJ, Araip.A1X3R, Araip.A2AJ6, Araip.A2H0N, Araip.A48MR, Araip.A4TEB, Araip.A5M38, Araip.A6765,
Araip.A6LYP, Araip.A74JQ, Araip.A77LH, Araip.A79TC, Araip.A85FN, Araip.A8G61, Araip.A9CVZ, Araip.A9UT9, Araip.AB8CC, Araip.AC1PS, Araip.AE0K4, Araip.AG4E6, Araip.AH9LJ, Araip.AK5TT, Araip.AKQ9S, Araip.AL7QR, Araip.AN559, Araip.ASP3W, Araip.ATE50, Araip.AW9H3, Araip.B0CIN, Araip.B1ALG, Araip.B1VRH, Araip.B227D, Araip.B2FWR,
Araip.B2N5F, Araip.B2RDC, Araip.B379H, Araip.B6DJV, Araip.B6W7Y, Araip.B6ZNB, Araip.B7WZZ, Araip.B7XKH, Araip.BB32R, Araip.BBK8I, Araip.BC0HZ, Araip.BG3FS, Araip.BGP1E, Araip.BI1QT, Araip.BI3R5, Araip.BJK02, Araip.BM50M, Araip.BME1D, Araip.BQ8ZI, Araip.BR6CQ, Araip.BUW0U, Araip.BW1KJ, Araip.BWI4H, Araip.BX0Z1, Araip.BXG5M,
Araip.BYF4T, Araip.BZV7R, Araip.C2UTZ, Araip.C3D0C, Araip.C3GMT, Araip.C66NM, Araip.C6APD, Araip.C7HLU, Araip.C7UY5, Araip.C82R5, Araip.C95P2, Araip.C9I3T, Araip.C9S0H, Araip.CER5U, Araip.CF4RY, Araip.CFA9Z, Araip.CGJ5M, Araip.CI0NE, Araip.CLC9P, Araip.CNE8K, Araip.CS3DH, Araip.CSN9P, Araip.D07J3, Araip.D08EH, Araip.D0E88,
Araip.D0W13, Araip.D2TDV, Araip.D3GR1, Araip.D3NXV, Araip.D3S2Z, Araip.D3ZTY, Araip.D4UJE, Araip.D7SFG, Araip.D8H9E, Araip.DB4YJ, Araip.DB5EM, Araip.DB9NP, Araip.DBI2P, Araip.DBL0L, Araip.DC6MT, Araip.DD2QX, Araip.DH7HI, Araip.DJ2HH, Araip.DJT6S, Araip.DK6KG, Araip.DK6LV, Araip.DL3JN, Araip.DMA9G, Araip.DQ2RM, Araip.DRR14,
Araip.DTK89, Araip.DU88Q, Araip.DUC88, Araip.DV8IK, Araip.DY12N, Araip.E0GHH, Araip.E0PG3, Araip.E3E4E, Araip.E4HN1, Araip.E4JRD, Araip.E4M1B, Araip.E4RLK, Araip.E4S3A, Araip.E56RB, Araip.E5HJE, Araip.E7CF7, Araip.E7N05, Araip.E7UN9, Araip.EF2V0, Araip.EH6F9, Araip.EHI93, Araip.EIT18, Araip.EJ673, Araip.EM6MA, Araip.EQA46,
Araip.EQA6G, Araip.EUB5W, Araip.EV556, Araip.EY5RN, Araip.F33L9, Araip.F3Z9S, Araip.F4WAA, Araip.F66CA, Araip.F6883, Araip.F6KFZ, Araip.F7XYX, Araip.F9D92, Araip.F9I8B, Araip.F9VAJ, Araip.FB5WA, Araip.FD6UL, Araip.FDF5H, Araip.FF4HT, Araip.FF4NG, Araip.FHB4T, Araip.FM7GV, Araip.FMQ8F, Araip.FP1DJ, Araip.FP2K2, Araip.FP3EP,
Araip.FQ4RG, Araip.FQB0Y, Araip.FQG7C, Araip.FRI7H, Araip.FTR9W, Araip.FV0SJ, Araip.FV265, Araip.FVB3P, Araip.FVP2Y, Araip.FW2PT, Araip.FW6PM, Araip.FX4SX, Araip.FXL8U, Araip.FYT47, Araip.G0Q9N, Araip.G1DUK, Araip.G1J68, Araip.G38PQ, Araip.G407U, Araip.G4L63, Araip.G4LIH, Araip.G6KJ2, Araip.G74T4, Araip.G7JHT, Araip.G7PGR,
Araip.G88LY, Araip.G8BKX, Araip.G8PU5, Araip.G9QF0, Araip.GA1SM, Araip.GA3C8, Araip.GBW1H, Araip.GD4T5, Araip.GE0SE, Araip.GF8PG, Araip.GK787, Araip.GU3GU, Araip.GW6LY, Araip.GX46W, Araip.H0SLK, Araip.H0WY3, Araip.H1RCV, Araip.H1XEV, Araip.H1YPT, Araip.H2PU7, Araip.H3ETN, Araip.H3UY7, Araip.H444F, Araip.H4UJI, Araip.H53XW,
Araip.H60UK, Araip.H6CG0, Araip.H8D7D, Araip.H9KA9, Araip.HA1GI, Araip.HD4IU, Araip.HFR7E, Araip.HG9T7, Araip.HIE0T, Araip.HJ9ZM, Araip.HJX61, Araip.HK1HU, Araip.HL225, Araip.HLE2J, Araip.HLU05, Araip.HP56P, Araip.HR0JZ, Araip.HV00F, Araip.HXW9F, Araip.HXY71, Araip.HZG01, Araip.I0HKJ, Araip.I128H, Araip.I2DE4, Araip.I6JXC,
Araip.I7KG4, Araip.I8XKW, Araip.I99X3, Araip.I9ZB8, Araip.IA0Z7, Araip.IE9MU, Araip.IEF35, Araip.IF6H8, Araip.IF9KA, Araip.IFZ9Y, Araip.IG14N, Araip.IG434, Araip.IJ273, Araip.IJA2Z, Araip.IL1I1, Araip.INL03, Araip.IR5D5, Araip.IT4EA, Araip.IT82Y, Araip.IT883, Araip.ITN4D, Araip.IUL34, Araip.IV09Y, Araip.IW9L2, Araip.IYN3P,
Araip.J0E1T, Araip.J0VA9, Araip.J262V, Araip.J2U0J, Araip.J2WDJ, Araip.J6AHN, Araip.J7B7U, Araip.J87TP, Araip.J8DCC, Araip.J8TID, Araip.J8WL7, Araip.J98CT, Araip.J9BNA, Araip.JB3H0, Araip.JC7Y8, Araip.JC8ZI, Araip.JCW5H, Araip.JE2NP, Araip.JFJ1E, Araip.JFW8D, Araip.JG8AN, Araip.JHT8J, Araip.JI4DS, Araip.JIA06, Araip.JK6BJ,
Araip.JL5A8, Araip.JM4T4, Araip.JNJ3X, Araip.JT263, Araip.JTL3L, Araip.JW9NE, Araip.JW9T2, Araip.K1SAD, Araip.K2W56, Araip.K3YGW, Araip.K40IJ, Araip.K48V4, Araip.K54KT, Araip.K5AAA, Araip.K5R5A, Araip.K69GK, Araip.K6JC0, Araip.K7B9E, Araip.K8CUM, Araip.KA47B, Araip.KBB4W, Araip.KCC1D, Araip.KG67D, Araip.KJN39, Araip.KKJ19,
Araip.KM51U, Araip.KP5CL, Araip.KQ9G3, Araip.KSH3B, Araip.KW6DG, Araip.KX771, Araip.KY4DP, Araip.L0EG5, Araip.L1W7A, Araip.L2NQZ, Araip.L4VAM, Araip.L51M1, Araip.L5CYE, Araip.L7CI9, Araip.L7ZFQ, Araip.L8W42, Araip.L9K0H, Araip.LC085, Araip.LC867, Araip.LG7R1, Araip.LIN7A, Araip.LMM7M, Araip.LP063, Araip.LPE2K, Araip.LPX0J,
Araip.LPY8V, Araip.LQJ0X, Araip.LRT6I, Araip.LTI9E, Araip.LU5XU, Araip.LXC6U, Araip.LXW9G, Araip.LY8H2, Araip.LYL70, Araip.LZ646, Araip.LZ8HP, Araip.LZH1S, Araip.M15N8, Araip.M2G59, Araip.M3GGB, Araip.M43PI, Araip.M52X2, Araip.M68GH, Araip.M8GI8, Araip.M9B7K, Araip.MAD23, Araip.MGE63, Araip.MHZ9E, Araip.MIN7F, Araip.MKV6R,
Araip.MP6Y6, Araip.MPX1F, Araip.MR96W, Araip.MR9HI, Araip.MRY1N, Araip.MS2FI, Araip.MUB3E, Araip.MYF07, Araip.N0GBV, Araip.N12X4, Araip.N1V8H, Araip.N29T5, Araip.N2I6Z, Araip.N3U2H, Araip.N4Y5Z, Araip.N5Q83, Araip.N60LZ, Araip.N73Q7, Araip.N87HP, Araip.N8F5H, Araip.N8NZ9, Araip.N8SXZ, Araip.N8Y9E, Araip.ND08G, Araip.NFE0Q,
Araip.NH8ZA, Araip.NHG6F, Araip.NMI4A, Araip.NP0MM, Araip.NP9TU, Araip.NQ8GQ, Araip.NR18F, Araip.NUL7W, Araip.NXE2C, Araip.NYX95, Araip.P02VM, Araip.P03BP, Araip.P152R, Araip.P1R9H, Araip.P25QF, Araip.P2EZ0, Araip.P2X4L, Araip.P3DZD, Araip.P3FN1, Araip.P3PM2, Araip.P4XMZ, Araip.P79SS, Araip.P7G4I, Araip.P83L1, Araip.P8NAQ,
Araip.P8QST, Araip.P8TR0, Araip.P959S, Araip.PAQ4K, Araip.PC8YA, Araip.PDC9Q, Araip.PDQ78, Araip.PE9PU, Araip.PF19Z, Araip.PF5AP, Araip.PFH2D, Araip.PGV10, Araip.PH9P5, Araip.PJ0LD, Araip.PKQ0A, Araip.PKZ13, Araip.PM2EU, Araip.PM6Y6, Araip.PN7VH, Araip.PQA97, Araip.PR3QM, Araip.PRB9P, Araip.PRU4K, Araip.PS43L, Araip.PT3HW,
Araip.PT8J3, Araip.PTY19, Araip.PUC4K, Araip.PWS7S, Araip.PX6LZ, Araip.PZ6XG, Araip.Q00US, Araip.Q2MIL, Araip.Q37BC, Araip.Q3CU1, Araip.Q3Y2R, Araip.Q3Y4B, Araip.Q4HPA, Araip.Q4Q68, Araip.Q4WS8, Araip.Q563H, Araip.Q5JTW, Araip.Q61SF, Araip.Q83B6, Araip.Q8N00, Araip.Q8Q2H, Araip.Q99H0, Araip.QAK0G, Araip.QB0W0, Araip.QBX19,
Araip.QC44U, Araip.QD3U1, Araip.QGI9T, Araip.QH648, Araip.QJ5EW, Araip.QJ62N, Araip.QM5Z3, Araip.QNG0T, Araip.QP8NM, Araip.QRT3N, Araip.QV27Z, Araip.QX9UN, Araip.QXM6Z, Araip.QXZ7K, Araip.QZL83, Araip.R07YY, Araip.R0Y3Q, Araip.R12WQ, Araip.R182L, Araip.R1D8V, Araip.R1RQ4, Araip.R2BVN, Araip.R2TAX, Araip.R36GL, Araip.R4838,
Araip.R4XYF, Araip.R51CV, Araip.R5BDX, Araip.R5S93, Araip.R7T2B, Araip.R8KW3, Araip.R8M5X, Araip.RC6RH, Araip.RD2A5, Araip.RE4UW, Araip.RHW28, Araip.RMR7N, Araip.RT6FK, Araip.RV2U5, Araip.RW92I, Araip.RW9KD, Araip.RWA3K, Araip.S0TNW, Araip.S0ZZM, Araip.S2F61, Araip.S3B1Z, Araip.S3L8D, Araip.S3XFX, Araip.S405H, Araip.S526H,
Araip.S5S44, Araip.S698M, Araip.S6X4S, Araip.S75SQ, Araip.S8JEE, Araip.S9G3C, Araip.SCN43, Araip.SD2S6, Araip.SD5P6, Araip.SFY2M, Araip.SG7BC, Araip.SH7CH, Araip.SH80B, Araip.SHS5B, Araip.SL8TB, Araip.SM231, Araip.SM4TB, Araip.SN28B, Araip.SR6UW, Araip.SRQ4Z, Araip.SS016, Araip.ST7YC, Araip.SX3RK, Araip.SYT5W, Araip.T1TVM,
Araip.T29CT, Araip.T2GWU, Araip.T2U1L, Araip.T4AUS, Araip.T4IG6, Araip.T4YKQ, Araip.T4YPX, Araip.T6887, Araip.T6WQQ, Araip.T7036, Araip.T83YA, Araip.T9A86, Araip.T9L48, Araip.TA2HQ, Araip.TAK1W, Araip.TE6M3, Araip.TGF7T, Araip.TGL12, Araip.TH38R, Araip.TP6JV, Araip.TQ4R9, Araip.TQ7DY, Araip.TS7A5, Araip.TT5YQ, Araip.TTM7J,
Araip.TUE3E, Araip.TV1Q2, Araip.TV7P9, Araip.U02ML, Araip.U14XR, Araip.U1KHK, Araip.U1QS2, Araip.U33VJ, Araip.U4Z8E, Araip.U5I4Z, Araip.U5ZZ6, Araip.U6W2J, Araip.U801G, Araip.U87SF, Araip.U8FVY, Araip.U8LYB, Araip.U9P84, Araip.UC484, Araip.UC4CT, Araip.UF354, Araip.UGY6I, Araip.UJ6CM, Araip.UJ932, Araip.UJN8V, Araip.UKG53,
Araip.UKM5Q, Araip.UKS4W, Araip.ULU3J, Araip.UM9DW, Araip.UN6YJ, Araip.UP6YE, Araip.USK6N, Araip.UT9PH, Araip.UU7KH, Araip.UUB38, Araip.UV2PE, Araip.UWZ3E, Araip.UXP0Y, Araip.UZ5UV, Araip.UZ8LQ, Araip.V0N49, Araip.V3GZS, Araip.V5FD4, Araip.V65MK, Araip.V6H20, Araip.V6ZHI, Araip.V706D, Araip.V73AP, Araip.V7UVC, Araip.V9NIV,
Araip.VA4BB, Araip.VD2UR, Araip.VE8UD, Araip.VG5MX, Araip.VI1L1, Araip.VKB3S, Araip.VKC0B, Araip.VKS7X, Araip.VP6D2, Araip.VRX0G, Araip.VS8S0, Araip.VX255, Araip.VXC67, Araip.VY8TX, Araip.W01F9, Araip.W2H7I, Araip.W2PG4, Araip.W2QCB, Araip.W3B1Z, Araip.W3B3D, Araip.W3EAY, Araip.W3PMW, Araip.W48V2, Araip.W4DDP, Araip.W4WJN,
Araip.W67BQ, Araip.W6JWK, Araip.W6S6X, Araip.W7GWX, Araip.W7HLW, Araip.W7WHZ, Araip.W8S6H, Araip.W8SB4, Araip.W8ZP9, Araip.W9TLJ, Araip.WB8CS, Araip.WL4Z9, Araip.WMM4U, Araip.WMX3R, Araip.WP1GX, Araip.WSE1J, Araip.WU7KL, Araip.WW5CC, Araip.WW8ZI, Araip.WX2CN, Araip.WZ6PS, Araip.X0ANH, Araip.X0K65, Araip.X0TV2, Araip.X0ZRE,
Araip.X1QQ9, Araip.X1WI1, Araip.X2AYN, Araip.X4529, Araip.X4HLT, Araip.X4RRJ, Araip.X5Q84, Araip.X6A1T, Araip.X7R50, Araip.X7R9Y, Araip.X7VZI, Araip.X840B, Araip.X8SHM, Araip.X9CTW, Araip.XB7T8, Araip.XC3K1, Araip.XCL82, Araip.XE1AS, Araip.XF0BR, Araip.XH5YD, Araip.XH7KH, Araip.XI0SB, Araip.XI66D, Araip.XK3E2, Araip.XMN4H,
Araip.XNP0M, Araip.XS9S4, Araip.XW7P2, Araip.XW90E, Araip.XW9SM, Araip.XWP37, Araip.XX28B, Araip.XX8PX, Araip.Y00HL, Araip.Y1RAZ, Araip.Y1ZJ1, Araip.Y21EV, Araip.Y2UYT, Araip.Y3RA3, Araip.Y52SU, Araip.Y7I76, Araip.Y7LP9, Araip.Y91DR, Araip.Y9ZBX, Araip.YAQ7X, Araip.YD1CM, Araip.YE8KR, Araip.YE9FQ, Araip.YF64E, Araip.YJ85H,
Araip.YKR2N, Araip.YM0NV, Araip.YN0XC, Araip.YWL3K, Araip.Z132L, Araip.Z1DZY, Araip.Z1IJI, Araip.Z1N03, Araip.Z2DDZ, Araip.Z2S9D, Araip.Z2XC8, Araip.Z31DG, Araip.Z40TR, Araip.Z4781, Araip.Z47BD, Araip.Z5ECG, Araip.Z5G59, Araip.Z6G9I, Araip.Z7FNY, Araip.Z7RZZ, Araip.Z7ZY4, Araip.Z865I, Araip.Z8EWD, Araip.Z9LLX, Araip.Z9LXM,
Araip.Z9ZVV, Araip.ZBG1V, Araip.ZBM6D, Araip.ZBY9B, Araip.ZD06Y, Araip.ZG2KM, Araip.ZHZ51, Araip.ZN5NP, Araip.ZQ7DT, Araip.ZS1FH, Araip.ZS1T2, Araip.ZSL68, Araip.ZT4NF, Araip.ZV1JN, Araip.ZY4UN

Regulon: Araip.14NBL targets
